Galactose metabolism in Bifidobacterium reuteri DSM 23975

Class: Carbohydrate metabolism. Proteins placed by automatic annotation (unreviewed entries).

Member: UDP-glucose--hexose-1-phosphate uridylyltransferase (EC 2.7.7.12). Genes: galT (BREU_0376, A0A087CYC3)
  alpha-D-galactose 1-phosphate + UDP-alpha-D-glucose = alpha-D-glucose 1-phosphate + UDP-alpha-D-galactose [RHEA:13989]
Member: UDP-glucose 4-epimerase (EC 5.1.3.2). Genes: BREU_1776 (A0A087CTV8)
  UDP-alpha-D-glucose = UDP-alpha-D-galactose [RHEA:22168]
Other members. Genes: BREU_0783 (A0A087CXK3)
